Citric Acid Cycle in Vibrio gazogenes ATCC 43942
Subsystem of EMBL GEMs Vibrio gazogenes ATCC 43942, a genome-scale metabolic model of Vibrio gazogenes ATCC 43942. It holds 12 reactions and 22 genes.
The model file names no subsystems; reactions are grouped by the subsystem or pathway that their identifiers have in BiGG, VMH, KEGG or MetaCyc, so a group may be only a fragment of its pathway.

reaction | equation | compartment | EC | gene rule | PMID
Fumarate reductase | Fumarate + Menaquinol 8 → Menaquinone 8 + Succinate | cytosol | - | (WP_021019573.1 and WP_088134060.1 and WP_088134062.1 and WP_088134063.1) or (WP_021019573.1 and WP_088134062.1 and WP_088134063.1 and WP_088134370.1) or (WP_088134060.1 and WP_088134061.1 and WP_088134062.1 and WP_088134063.1) | -
Succinyl-CoA synthetase (ADP-forming) | ATP + Coenzyme A + Succinate ⇌ ADP + Phosphate + Succinyl-CoA | cytosol | 6.2.1.5 | WP_074371552.1 and WP_074371553.1 | -
Fumarate reductase | 2-Demethylmenaquinol 8 + Fumarate → 2-Demethylmenaquinone 8 + Succinate | cytosol | 1.3.99.1 | (WP_021019573.1 and WP_088134060.1 and WP_088134062.1 and WP_088134063.1) or (WP_021019573.1 and WP_088134062.1 and WP_088134063.1 and WP_088134370.1) or (WP_088134060.1 and WP_088134061.1 and WP_088134062.1 and WP_088134063.1) | -
Fumarase | Fumarate + H2O ⇌ L-Malate | cytosol | 4.2.1.2 | WP_021021597.1 or WP_088134177.1 | -
Malate dehydrogenase | L-Malate + Nicotinamide adenine dinucleotide ⇌ H+ + Nicotinamide adenine dinucleotide - reduced + Oxaloacetate | cytosol | 1.1.1.37 | WP_021019781.1 or WP_088134821.1 | -
Citrate synthase | Acetyl-CoA + H2O + Oxaloacetate → Citrate + Coenzyme A + H+ | cytosol | 2.3.3.3 | WP_088133325.1 | -
Aconitase | Citrate ⇌ Isocitrate | cytosol | 4.2.1.3 | WP_021020596.1 | -
Aconitase (half-reaction B, Isocitrate hydro-lyase) | Cis-Aconitate + H2O ⇌ Isocitrate | cytosol | 4.2.1.3 | WP_021020596.1 | -
Isocitrate dehydrogenase (NADP) | Isocitrate + Nicotinamide adenine dinucleotide phosphate ⇌ 2-Oxoglutarate + CO2 + Nicotinamide adenine dinucleotide phosphate - reduced | cytosol | 1.1.1.42 | WP_088133190.1 | -
2-Oxogluterate dehydrogenase | 2-Oxoglutarate + Coenzyme A + Nicotinamide adenine dinucleotide → CO2 + Nicotinamide adenine dinucleotide - reduced + Succinyl-CoA | cytosol | 2.3.1.61 | WP_021020565.1 and WP_088133319.1 and WP_088133320.1 | -
Aconitase (half-reaction A, Citrate hydro-lyase) | Citrate ⇌ Cis-Aconitate + H2O | cytosol | 4.2.1.3 | WP_021020596.1 | -
Succinate dehydrogenase | Flavin adenine dinucleotide reduced + Fumarate → Flavin adenine dinucleotide oxidized + Succinate | cytosol | 1.3.5.1 | WP_088133321.1 and WP_088133322.1 and WP_088133323.1 and WP_088133324.1 | -

Genes: WP_021020596.1, WP_021020565.1, WP_088133319.1, WP_088133320.1, WP_088133325.1, WP_021019573.1, WP_088134060.1, WP_088134062.1, WP_088134063.1, WP_088134370.1, WP_088134061.1, WP_021021597.1, WP_088134177.1, WP_088133190.1, WP_021019781.1, WP_088134821.1, WP_088133321.1, WP_088133322.1, WP_088133323.1, WP_088133324.1, WP_074371552.1, WP_074371553.1